Pathway: Aminoacyl-tRNA biosynthesis - Celeribacter baekdonensis
KEGG pathway cbak00970
Organism: Celeribacter baekdonensis (Prokaryotes > Bacteria > Alphaproteobacteria > Celeribacter)
Genes are placed on KEGG's reference pathway by orthology. The organism may not use every step.
Only part of this genome's gene assignments is listed here.
Class: Genetic Information Processing > Translation

Reactions
L-Asparaginyl-tRNA(Asn) => L-Aspartyl-tRNA(Asn). L-Asparaginyl-tRNA(Asn) + L-Glutamate + Orthophosphate + ADP <=> L-Aspartyl-tRNA(Asn) + L-Glutamine + ATP + H2O (R04212, EC 6.3.5.6). Catalysed by aspartyl-tRNA(Asn)/glutamyl-tRNA(Gln) amidotransferase subunit A: gatA (DA792_04075); aspartyl-tRNA(Asn)/glutamyl-tRNA(Gln) amidotransferase subunit B: gatB (DA792_10755).
Glutaminyl-tRNA => L-Glutamyl-tRNA(Gln). Glutaminyl-tRNA + L-Glutamate + Orthophosphate + ADP <=> L-Glutamyl-tRNA(Gln) + L-Glutamine + ATP + H2O (R03905, EC 6.3.5.7). Catalysed by aspartyl-tRNA(Asn)/glutamyl-tRNA(Gln) amidotransferase subunit A: gatA; aspartyl-tRNA(Asn)/glutamyl-tRNA(Gln) amidotransferase subunit B: gatB.
Glycine => Glycyl-tRNA(Gly). ATP + Glycine + tRNA(Gly) <=> AMP + Diphosphate + Glycyl-tRNA(Gly) (R03654, EC 6.1.1.14). Catalysed by glycyl-tRNA synthetase alpha chain: DA792_11710.
L-Histidine => L-Histidyl-tRNA(His). ATP + L-Histidine + tRNA(His) <=> AMP + Diphosphate + L-Histidyl-tRNA(His) (R03655, EC 6.1.1.21). Catalysed by histidyl-tRNA synthetase: DA792_13750.
L-Lysine => L-Lysyl-tRNA. ATP + L-Lysine + tRNA(Lys) <=> AMP + Diphosphate + L-Lysyl-tRNA (R03658, EC 6.1.1.6). Catalysed by lysyl-tRNA synthetase, class I: DA792_21020.
L-Tryptophan => L-Tryptophanyl-tRNA(Trp). ATP + L-Tryptophan + tRNA(Trp) <=> AMP + Diphosphate + L-Tryptophanyl-tRNA(Trp) (R03664, EC 6.1.1.2). Catalysed by tryptophanyl-tRNA synthetase: trpS (DA792_13955).

Other genes on the map
DA792_04595: tRNA-Glu [K14224]
DA792_18230: tRNA-Ile [K14227]
DA792_15000: tRNA-Trp [K14235]
